# Phenylalanine metabolism - Curtobacterium sp. BH-2-1-1
KEGG pathway cub00360
Organism: Curtobacterium sp. BH-2-1-1 (Prokaryotes > Bacteria > Actinomycetota > Curtobacterium)
Projected from a reference pathway through KEGG orthologs, so not all of it need apply to this organism.
Class: Metabolism > Amino acid metabolism

Reactions
trans-Cinnamate => cis-3-(3-Carboxyethenyl)-3,5-cyclohexadiene-1,2-diol. trans-Cinnamate + Oxygen + NADH + H+ <=> cis-3-(3-Carboxyethenyl)-3,5-cyclohexadiene-1,2-diol + NAD+ (R06783, EC 1.14.12.19). Catalysed by 3-phenylpropionate/trans-cinnamate dioxygenase ferredoxin reductase component: BJK06_06375; 3-phenylpropionate/trans-cinnamate dioxygenase ferredoxin component: BJK06_18040.
(3S)-3-Hydroxyadipyl-CoA => 3-Oxoadipyl-CoA. (3S)-3-Hydroxyadipyl-CoA + NAD+ <=> 3-Oxoadipyl-CoA + NADH + H+ (R06941, EC 1.1.1.157). Catalysed by 3-hydroxybutyryl-CoA dehydrogenase: BJK06_07775.
Phenylpropanoate => cis-3-(Carboxy-ethyl)-3,5-cyclo-hexadiene-1,2-diol. Phenylpropanoate + Oxygen + NADH + H+ <=> cis-3-(Carboxy-ethyl)-3,5-cyclo-hexadiene-1,2-diol + NAD+ (R06782, EC 1.14.12.19). Catalysed by 3-phenylpropionate/trans-cinnamate dioxygenase ferredoxin reductase component: BJK06_06375; 3-phenylpropionate/trans-cinnamate dioxygenase ferredoxin component: BJK06_18040.
Phenylpyruvate <=> L-Phenylalanine. L-Phenylalanine + 2-Oxoglutarate <=> Phenylpyruvate + L-Glutamate (R00694, EC 2.6.1.1, 2.6.1.9). Catalysed by aspartate aminotransferase: BJK06_13830, BJK06_15780; histidinol-phosphate aminotransferase: BJK06_02035, BJK06_06260.
2-Phenylacetamide => Phenylacetic acid. 2-Phenylacetamide + H2O <=> Phenylacetic acid + Ammonia (R02540, EC 3.5.1.4). Catalysed by amidase: BJK06_00855, BJK06_17930.
